Glycerophospholipid metabolism in Pantoea rodasii

Class: Membrane lipid metabolism. Proteins placed by automatic annotation (unreviewed entries).

Member: glycerol-3-phosphate dehydrogenase [NAD(P)(+)] (EC 1.1.1.94); glycerol-3-phosphate dehydrogenase (NAD(+)) (EC 1.1.1.8). Genes: gpsA (PRCB_12485, A0A2M9WCB5)
  sn-glycerol 3-phosphate + NAD(+) = dihydroxyacetone phosphate + NADH + H(+) [RHEA:11092]
  sn-glycerol 3-phosphate + NADP(+) = dihydroxyacetone phosphate + NADPH + H(+) [RHEA:11096]
